Organism: Citrus clementina

Inferred computationally, by protein orthology, from the curated rice pathway; names of forms and residue numbers follow that pathway's proteins.

Steps:

Step 1: GDP-mannose 4,6-dehydratase
Inputs: GDP-Man [cytosol]
Outputs: H2O [cytosol] + GDP-4-dehydro-6-deoxy-D-mannose [cytoplasm]
Catalyst: GDP-mannose 4,6-dehydratase [Golgi membrane], GDP-mannose 4,6-dehydratase activity (EC 4.2.1.47)
Where:
  GDP-Man = GDP-alpha-D-mannose(2-)
  GDP-4-dehydro-6-deoxy-D-mannose = GDP-4-dehydro-6-deoxy-alpha-D-mannose
  GDP-mannose 4,6-dehydratase = any of LOC18032114, LOC18037784, LOC18055707, Homologues of NAD dependent epimerase/dehydratase family protein (LOC_OS08G03570.1), LOC18049341, Homologues of UEL-1, Homologues of NAD dependent epimerase/dehydratase family domain containing protein (LOC_OS03G17000.1), CICLE_v10003480mg
  Homologues of NAD dependent epimerase/dehydratase family protein (LOC_OS08G03570.1) = any of LOC18052109, LOC18039586
  Homologues of UEL-1 = any of LOC18052109, LOC18039586
  Homologues of NAD dependent epimerase/dehydratase family domain containing protein (LOC_OS03G17000.1) = any of LOC18054116, LOC18045451
Leads on, in another pathway, to: GDP-L-fucose synthase

Members (9): CICLE_v10003480mg, LOC18032114, LOC18037784, LOC18039586, LOC18045451, LOC18049341, LOC18052109, LOC18054116, LOC18055707

Name of the pathway: GDP-D-rhamnose biosynthesis
Plant Reactome R-CCL-1119428

Parent pathway: Carbohydrate metabolism